1,6-anhydro-N-acetylmuramate degradation in Salinisphaera shabanensis E1L3A

Class: Amino-sugar metabolism. Proteins placed by automatic annotation (unreviewed entries).

Member: anhydro-N-acetylmuramic acid kinase (EC 2.7.1.170). Genes: anmK (SSPSH_002473, U2EKW2)
  1,6-anhydro-N-acetyl-beta-muramate + ATP + H2O = N-acetyl-D-muramate 6-phosphate + ADP + H(+) [RHEA:24952]
